Organism: Persephonella marina EX-H1, genome GCF_000021565.1 (Aquificota); 4 of 8 orthologous groups of one pathway present.

- PdxB, 4-phosphoerythronate dehydrogenase (COG1052; EC 1.1.1.290): PERMA_RS02535 (WP_012675835.1, 338 aa), PERMA_RS06115 (WP_012675479.1, 321 aa)
  4-phospho-D-erythronate + NAD(+) = (R)-3-hydroxy-2-oxo-4-phosphooxybutanoate + NADH + H(+)
- dxs, Deoxyxylulose-5-phosphate synthase (COG1154; EC 2.2.1.7): PERMA_RS01825 (WP_012675826.1, 631 aa)
  D-glyceraldehyde 3-phosphate + pyruvate + H(+) = 1-deoxy-D-xylulose 5-phosphate + CO2
- pdxA, 4-hydroxy-L-threonine phosphate dehydrogenase PdxA (COG1995; EC 1.1.1.262): PERMA_RS00615 (WP_012675802.1, 319 aa)
  4-(phosphooxy)-L-threonine + NAD(+) = 3-amino-2-oxopropyl phosphate + CO2 + NADH
- pdxJ, Pyridoxine 5'-phosphate synthase PdxJ (COG0854; EC 2.6.99.2): PERMA_RS02225 (WP_012676614.1, 246 aa)
  3-amino-2-oxopropyl phosphate + 1-deoxy-D-xylulose 5-phosphate = pyridoxine 5'-phosphate + phosphate + 2 H2O + H(+)
Not found in this genome: pdxK (COG2240), pdxH (COG0259), SNZ1 (COG0214), SNZ2 (COG0311)

Pathway or system: Pyridoxal phosphate biosynthesis.
